Organism: Brachypodium distachyon
Source: MapMan bin assignment (PLAZA 5.0)

Genes assigned to this bin (1):
- LOC100830320 (probable tRNA N6-adenosine threonylcarbamoyltransferase)

MapMan bin: RNA processing > RNA modification > N6-threonylcarbamoylation > KEOPS/EKC threonylcarbamoyl-AMP synthase complex > component KAE1
Identifier: 16.5.2.2.1
Parent bin: RNA processing > RNA modification > N6-threonylcarbamoylation > KEOPS/EKC threonylcarbamoyl-AMP synthase complex
